Organism: Pseudofulvimonas gallinarii. Proteins placed by automatic annotation (unreviewed entries).

Member: 4-hydroxybenzoate polyprenyltransferase (EC 2.5.1.39). Genes: ubiA (EDC25_1072, A0A4V2UW93)
  all-trans-octaprenyl diphosphate + 4-hydroxybenzoate = 4-hydroxy-3-(all-trans-octaprenyl)benzoate + diphosphate [RHEA:27782]
Member: 2-methoxy-6-polyprenyl-1,4-benzoquinol methylase (EC 2.1.1.201); demethylmenaquinone methyltransferase (EC 2.1.1.163). Genes: ubiE (EDC25_11623, A0A4S3KYW7)
  a 2-methoxy-6-(all-trans-polyprenyl)benzene-1,4-diol + S-adenosyl-L-methionine = a 5-methoxy-2-methyl-3-(all-trans-polyprenyl)benzene-1,4-diol + S-adenosyl-L-homocysteine + H(+) [RHEA:28286]
  a 2-demethylmenaquinol + S-adenosyl-L-methionine = a menaquinol + S-adenosyl-L-homocysteine + H(+) [RHEA:42640]
Member: 3-demethylubiquinol 3-O-methyltransferase (EC 2.1.1.64); 2-polyprenyl-6-hydroxyphenol methylase (EC 2.1.1.222). Genes: ubiG (EDC25_10553, A0A4V3UUK3)
  a 3-demethylubiquinol + S-adenosyl-L-methionine = a ubiquinol + S-adenosyl-L-homocysteine + H(+) [RHEA:44380]
  a 3-(all-trans-polyprenyl)benzene-1,2-diol + S-adenosyl-L-methionine = a 2-methoxy-6-(all-trans-polyprenyl)phenol + S-adenosyl-L-homocysteine + H(+) [RHEA:31411]
Member: 3-demethoxyubiquinol 3-hydroxylase (EC 1.14.99.60). Genes: coq7 (EDC25_10727, A0A4R3LF69)
  a 5-methoxy-2-methyl-3-(all-trans-polyprenyl)benzene-1,4-diol + AH2 + O2 = a 3-demethylubiquinol + A + H2O [RHEA:50908]
Other members. Genes: EDC25_1316 (A0A4R3L2E3), EDC25_103110 (A0A4R3LJB5), ubiK (EDC25_103101, A0A4R3LJH3), EDC25_1317 (A0A4S3KTL8), ubiJ (EDC25_103111, A0A4S3KXT2)

Pathway: ubiquinone biosynthesis (cofactor biosynthesis) in Pseudofulvimonas gallinarii.
